A KEGG organism pathway
Organism: Salegentibacter sp. T436 (Prokaryotes > Bacteria > Bacteroidota > Salegentibacter)
Genes are placed on KEGG's reference pathway by orthology. The organism may not use every step.
Only part of this genome's gene assignments is listed here.

Reactions:
2-Oxo-3-hydroxy-4-phosphobutanoate <=> O-Phospho-4-hydroxy-L-threonine. O-Phospho-4-hydroxy-L-threonine + 2-Oxoglutarate <=> 2-Oxo-3-hydroxy-4-phosphobutanoate + L-Glutamate (R05085, EC 2.6.1.52). Catalysed by phosphoserine aminotransferase: AO058_13060.
3-Amino-2-oxopropyl phosphate => Pyridoxine phosphate. 3-Amino-2-oxopropyl phosphate + 1-Deoxy-D-xylulose 5-phosphate <=> Pyridoxine phosphate + Orthophosphate + 2 H2O (R05838, EC 2.6.99.2). Catalysed by pyridoxine 5-phosphate synthase: AO058_05875.
Pyridoxine phosphate => Pyridoxal phosphate. Pyridoxine phosphate + Oxygen <=> Hydrogen peroxide + Pyridoxal phosphate (R00278, EC 1.4.3.5). Catalysed by pyridoxamine 5'-phosphate oxidase: AO058_14335.
O-Phospho-4-hydroxy-L-threonine => 4-Hydroxy-L-threonine. O-Phospho-4-hydroxy-L-threonine + H2O <=> 4-Hydroxy-L-threonine + Orthophosphate (R05086, EC 4.2.3.1). Catalysed by threonine synthase: AO058_10855.
Pyridoxine <=> Pyridoxal. Pyridoxine + Oxygen <=> Pyridoxal + Hydrogen peroxide (R01711, EC 1.4.3.5). Catalysed by pyridoxamine 5'-phosphate oxidase: AO058_14335.
Pyridoxamine phosphate => Pyridoxal phosphate. Pyridoxamine phosphate + H2O + Oxygen <=> Pyridoxal phosphate + Ammonia + Hydrogen peroxide (R00277, EC 1.4.3.5). Catalysed by pyridoxamine 5'-phosphate oxidase: AO058_14335.
Pyridoxamine <=> Pyridoxal. Pyridoxamine + H2O + Oxygen <=> Pyridoxal + Ammonia + Hydrogen peroxide (R01710, EC 1.4.3.5). Catalysed by pyridoxamine 5'-phosphate oxidase: AO058_14335.

Name of this pathway: Vitamin B6 metabolism - Salegentibacter sp. T436
KEGG pathway salt00750
Class: Metabolism > Metabolism of cofactors and vitamins
